AGORA2 Sphingosinicella microcystinivorans DSM 19791: Heme synthesis
Organism: Sphingosinicella microcystinivorans DSM 19791
9 reactions and 10 genes.

1. Ferrochelatase, Cytosol (FCLTc)
   Fe2+ + Protoporphyrin => 2 proton + Protoheme  (cytosol)
   Genes: Sphingosinicella_microcystinivorans_DSM_19791__.RAST.CDS.2670

2. Heme O synthase (HEMEOS), EC 2.5.1.-
   Farnesyl diphosphate + Water + Protoheme => Heme O + Diphosphate  (cytosol)
   Genes: Sphingosinicella_microcystinivorans_DSM_19791__.RAST.CDS.60

3. glutamate-1-semialdehyde aminotransferase (G1SAT), EC 5.4.3.8
   L-Glutamate 1-semialdehyde <=> 5-Amino-4-oxopentanoate  (cytosol)
   Genes: Sphingosinicella_microcystinivorans_DSM_19791__.RAST.CDS.3540 or Sphingosinicella_microcystinivorans_DSM_19791__.RAST.CDS.3273 or Sphingosinicella_microcystinivorans_DSM_19791__.RAST.CDS.1889

4. Porphobilinogen Synthase (PPBNGS), EC 4.2.1.24
   2 5-Amino-4-oxopentanoate => 2 Water + proton + Porphobilinogen  (cytosol)
   Genes: Sphingosinicella_microcystinivorans_DSM_19791__.RAST.CDS.1124

5. Hydroxymethylbilane Synthase (HMBS), EC 2.5.1.61, 4.3.1.8
   Water + 4 Porphobilinogen => Hydroxymethylbilane + 4 Ammonium  (cytosol)
   Genes: Sphingosinicella_microcystinivorans_DSM_19791__.RAST.CDS.309

6. Uroporphyrinogen-Iii Synthase (UPP3S), EC 4.2.1.75
   Hydroxymethylbilane => Water + Uroporphyrinogen III  (cytosol)
   Genes: Sphingosinicella_microcystinivorans_DSM_19791__.RAST.CDS.308

7. Uroporphyrinogen Decarboxylase (Uroporphyrinogen Iii) (UPPDC1), EC 4.1.1.37
   4 proton + Uroporphyrinogen III => 4 Carbon dioxide + Coproporphyrinogen III  (cytosol)
   Genes: Sphingosinicella_microcystinivorans_DSM_19791__.RAST.CDS.3427

8. Coproporphyrinogen Oxidase (O2 Required) (CPPPGO), EC 1.3.3.3
   Coproporphyrinogen III + 2 proton + O2 => 2 Carbon dioxide + 2 Water + Protoporphyrinogen IX  (cytosol)
   Genes: Sphingosinicella_microcystinivorans_DSM_19791__.RAST.CDS.2190

9. uroporphyrinogen decarboxylase (uroporphyrinogen I) (UPPDC2b), EC 4.1.1.37
   UroporphyrinogenI + 4 proton => 4 Carbon dioxide + Coproporphyrinogen I  (cytosol)
   Genes: Sphingosinicella_microcystinivorans_DSM_19791__.RAST.CDS.3427